# Citrate cycle (TCA cycle) - Jatrophihabitans sp. GAS493
KEGG pathway jat00020
Organism: Jatrophihabitans sp. GAS493 (Prokaryotes > Bacteria > Actinomycetota > Jatrophihabitans)
Genes are placed on KEGG's reference pathway by orthology. The organism may not use every step.
Only part of this genome's gene assignments is listed here.
Class: Metabolism > Carbohydrate metabolism

The citrate cycle (TCA cycle, Krebs cycle) is an important aerobic pathway for the final steps of the oxidation of carbohydrates and fatty acids. The cycle starts with acetyl-CoA, the activated form of acetate, derived from glycolysis and pyruvate oxidation for carbohydrates and from beta oxidation of fatty acids. The two-carbon acetyl group in acetyl-CoA is transferred to the four-carbon compound of oxaloacetate to form the six-carbon compound of citrate. In a series of reactions two carbons in citrate are oxidized to CO2 and the reaction pathway supplies NADH for use in the oxidative phosphorylation and other metabolic processes. The pathway also supplies important precursor metabolites including 2-oxoglutarate. At the end of the cycle the remaining four-carbon part is transformed back to oxaloacetate. According to the genome sequence data, many organisms seem to lack genes for the full cycle, but contain genes for specific segments.

Citrate cycle, second carbon oxidation, 2-oxoglutarate => oxaloacetate (module M00011, complete in this genome)
(1) 2-Oxoglutarate + Enzyme N6-(lipoyl)lysine => [Dihydrolipoyllysine-residue succinyltransferase] S-succinyldihydrolipoyllysine. 2-Oxoglutarate + Thiamin diphosphate <=> 3-Carboxy-1-hydroxypropyl-ThPP + CO2 (R00621, EC 1.2.4.2). Catalysed by multifunctional 2-oxoglutarate metabolism enzyme: SAMN05892883_2555. Then: 3-Carboxy-1-hydroxypropyl-ThPP + Enzyme N6-(lipoyl)lysine <=> [Dihydrolipoyllysine-residue succinyltransferase] S-succinyldihydrolipoyllysine + Thiamin diphosphate (R03316, EC 1.2.4.2). Catalysed by multifunctional 2-oxoglutarate metabolism enzyme: SAMN05892883_2555. Alternatively: 2-Oxoglutarate + Enzyme N6-(lipoyl)lysine <=> [Dihydrolipoyllysine-residue succinyltransferase] S-succinyldihydrolipoyllysine + CO2 (R01700, EC 1.2.4.2). Catalysed by multifunctional 2-oxoglutarate metabolism enzyme: SAMN05892883_2555.
(2) [Dihydrolipoyllysine-residue succinyltransferase] S-succinyldihydrolipoyllysine <=> Succinyl-CoA + Enzyme N6-(dihydrolipoyl)lysine. Succinyl-CoA + Enzyme N6-(dihydrolipoyl)lysine <=> CoA + [Dihydrolipoyllysine-residue succinyltransferase] S-succinyldihydrolipoyllysine (R02570, EC 2.3.1.61). Catalysed by multifunctional 2-oxoglutarate metabolism enzyme: SAMN05892883_2555.
(3) Enzyme N6-(dihydrolipoyl)lysine <=> Enzyme N6-(lipoyl)lysine. Reaction R07618.
(4) Succinyl-CoA <=> Succinate. Reaction R00405 or R00432 or R00727 or R10343.
(5) Succinate <=> Fumarate. Quinone + Succinate <=> Hydroquinone + Fumarate (R02164, EC 1.3.5.1). Catalysed by succinate dehydrogenase flavoprotein subunit: SAMN05892883_1422.
(6) Fumarate <=> (S)-Malate. Reaction R01082.
(7) (S)-Malate => Oxaloacetate. Reaction R00342 or R00361.

Citrate cycle, first carbon oxidation, oxaloacetate => 2-oxoglutarate (module M00010, complete in this genome)
(1) Oxaloacetate + Acetyl-CoA <=> Citrate. Reaction R00351.
(2) Citrate <=> Isocitrate. Reaction R01325 then R01900 or R01324.
(3) Isocitrate => 2-Oxoglutarate. Isocitrate + NADP+ <=> Oxalosuccinate + NADPH + H+ (R01899, EC 1.1.1.42). Catalysed by isocitrate dehydrogenase: SAMN05892883_1409. Then: Oxalosuccinate <=> 2-Oxoglutarate + CO2 (R00268, EC 1.1.1.42). Catalysed by isocitrate dehydrogenase: SAMN05892883_1409. Alternatively: Isocitrate + NADP+ <=> 2-Oxoglutarate + CO2 + NADPH + H+ (R00267, EC 1.1.1.42). Catalysed by isocitrate dehydrogenase: SAMN05892883_1409.

Further reactions
* [Dihydrolipoyllysine-residue acetyltransferase] S-acetyldihydrolipoyllysine <=> Acetyl-CoA + Enzyme N6-(dihydrolipoyl)lysine. Acetyl-CoA + Enzyme N6-(dihydrolipoyl)lysine <=> CoA + [Dihydrolipoyllysine-residue acetyltransferase] S-acetyldihydrolipoyllysine (R02569, EC 2.3.1.12). Catalysed by pyruvate dehydrogenase E2 component (dihydrolipoyllysine-residue acetyltransferase): SAMN05892883_3593.

Modules complete in this genome
* Citrate cycle, first carbon oxidation, oxaloacetate => 2-oxoglutarate (M00010)
* Citrate cycle, second carbon oxidation, 2-oxoglutarate => oxaloacetate (M00011)
